Organism: Penicillium rubens Wisconsin 54-1255. Proteins placed by automatic annotation (unreviewed entries).

Member: UDP-N-acetylglucosamine--dolichyl-phosphate N-acetylglucosaminephosphotransferase (EC 2.7.8.15). Genes: Pc15g00540 (B6H6K0)
  a di-trans,poly-cis-dolichyl phosphate + UDP-N-acetyl-alpha-D-glucosamine = an N-acetyl-alpha-D-glucosaminyl-diphospho-di-trans,poly-cis-dolichol + UMP [RHEA:13289]
Member: dolichyldiphosphatase (EC 3.6.1.43). Genes: Pc20g12770 (B6HGL8)
  a di-trans,poly-cis-dolichyl diphosphate + H2O = a di-trans,poly-cis-dolichyl phosphate + phosphate + H(+) [RHEA:14385]
Member: dolichyl-phosphate-mannose--protein mannosyltransferase (EC 2.4.1.109). Genes: Pc12g05130 (B6GYU7)
  a di-trans,poly-cis-dolichyl beta-D-mannosyl phosphate + L-seryl-[protein] = 3-O-(alpha-D-mannosyl)-L-seryl-[protein] + a di-trans,poly-cis-dolichyl phosphate + H(+) [RHEA:17377]
  a di-trans,poly-cis-dolichyl beta-D-mannosyl phosphate + L-threonyl-[protein] = 3-O-(alpha-D-mannosyl)-L-threonyl-[protein] + a di-trans,poly-cis-dolichyl phosphate + H(+) [RHEA:53396]
Member: dolichyl-phosphate beta-D-mannosyltransferase (EC 2.4.1.83). Genes: Pc13g10270 (B6H4S7)
  a di-trans,poly-cis-dolichyl phosphate + GDP-alpha-D-mannose = a di-trans,poly-cis-dolichyl beta-D-mannosyl phosphate + GDP [RHEA:21184]
Member: dolichyl-diphosphooligosaccharide--protein glycotransferase (EC 2.4.99.18). Genes: Pc21g05240 (B6HNL9)
  a di-trans,poly-cis-dolichyl diphosphooligosaccharide + L-asparaginyl-[protein] = N(4)-(oligosaccharide-(1->4)-N-acetyl-beta-D-glucosaminyl-(1->4)-N-acetyl-beta-D-glucosaminyl)-L-asparaginyl-[protein] + a di-trans,poly-cis-dolichyl diphosphate + H(+) [RHEA:22980]
Member: GDP-Man:Man2GlcNAc2-PP-dolichol alpha-1,6-mannosyltransferase (EC 2.4.1.257); GDP-Man:Man1GlcNAc2-PP-dolichol alpha-1,3-mannosyltransferase (EC 2.4.1.132). Genes: Pc21g07970 (B6HL91)
  an alpha-D-Man-(1->3)-beta-D-Man-(1->4)-beta-D-GlcNAc-(1->4)-alpha-D-GlcNAc-diphospho-di-trans,poly-cis-dolichol + GDP-alpha-D-mannose = an alpha-D-Man-(1->3)-[alpha-D-Man-(1->6)]-beta-D-Man-(1->4)-beta-D-GlcNAc-(1->4)-alpha-D-GlcNAc-diphospho-di-trans,poly-cis-dolichol + GDP + H(+) [RHEA:29519]
  a beta-D-Man-(1->4)-beta-D-GlcNAc-(1->4)-alpha-D-GlcNAc-diphospho-di-trans,poly-cis-dolichol + GDP-alpha-D-mannose = an alpha-D-Man-(1->3)-beta-D-Man-(1->4)-beta-D-GlcNAc-(1->4)-alpha-D-GlcNAc-diphospho-di-trans,poly-cis-dolichol + GDP + H(+) [RHEA:29515]
Member: GDP-Man:Man3GlcNAc2-PP-dolichol alpha-1,2-mannosyltransferase (EC 2.4.1.131). Genes: Pc13g02970 (B6H1G6)
  an alpha-D-Man-(1->3)-[alpha-D-Man-(1->6)]-beta-D-Man-(1->4)-beta-D-GlcNAc-(1->4)-alpha-D-GlcNAc-diphospho-di-trans,poly-cis-dolichol + 2 GDP-alpha-D-mannose = an alpha-D-Man-(1->2)-alpha-D-Man-(1->2)-alpha-D-Man-(1->3)-[alpha-D-Man-(1->6)]-beta-D-Man-(1->4)-beta-D-GlcNAc-(1->4)-alpha-D-GlcNAc-diphospho-di-trans,poly-cis-dolichol + 2 GDP + 2 H(+) [RHEA:29523]
Member: dolichyl-P-Man:Man5GlcNAc2-PP-dolichol alpha-1,3-mannosyltransferase (EC 2.4.1.258). Genes: Pc21g07120 (B6HK35)
  an alpha-D-Man-(1->2)-alpha-D-Man-(1->2)-alpha-D-Man-(1->3)-[alpha-D-Man-(1->6)]-beta-D-Man-(1->4)-beta-D-GlcNAc-(1->4)-alpha-D-GlcNAc-diphospho-di-trans,poly-cis-dolichol + a di-trans,poly-cis-dolichyl beta-D-mannosyl phosphate = an alpha-D-Man-(1->2)-alpha-D-Man-(1->2)-alpha-D-Man-(1->3)-[alpha-D-Man-(1->3)-alpha-D-Man-(1->6)]-beta-D-Man-(1->4)-beta-D-GlcNAc-(1->4)-alpha-D-GlcNAc-diphospho-di-trans,poly-cis-dolichol + a di-trans,poly-cis-dolichyl phosphate + H(+) [RHEA:29527]
Member: dolichyl-P-Man:Man7GlcNAc2-PP-dolichol alpha-1,6-mannosyltransferase (EC 2.4.1.260). Genes: Pc22g02840 (B6HPS8)
  an alpha-D-Man-(1->2)-alpha-D-Man-(1->2)-alpha-D-Man-(1->3)-[alpha-D-Man-(1->2)-alpha-D-Man-(1->3)-alpha-D-Man-(1->6)]-beta-D-Man-(1->4)-beta-D-GlcNAc-(1->4)-alpha-D-GlcNAc-diphospho-di-trans,poly-cis-dolichol + a di-trans,poly-cis-dolichyl beta-D-mannosyl phosphate = an alpha-D-Man-(1->2)-alpha-D-Man-(1->2)-alpha-D-Man-(1->3)-[alpha-D-Man-(1->2)-alpha-D-Man-(1->3)-[alpha-D-Man-(1->6)]-alpha-D-Man-(1->6)]-beta-D-Man-(1->4)-beta-D-GlcNAc-(1->4)-alpha-D-GlcNAc-diphospho-di-trans,poly-cis-dolichol + a di-trans,poly-cis-dolichyl phosphate + H(+) [RHEA:29535]
Member: dolichyl-P-Glc:Glc2Man9GlcNAc2-PP-dolichol alpha-1,2-glucosyltransferase (EC 2.4.1.256). Genes: Pc15g00710 (B6H6L6)
  an alpha-D-Glc-(1->3)-alpha-D-Glc-(1->3)-alpha-D-Man-(1->2)-alpha-D-Man-(1->2)-alpha-D-Man-(1->3)-[alpha-D-Man-(1->2)-alpha-D-Man-(1->3)-[alpha-D-Man-(1->2)-alpha-D-Man-(1->6)]-alpha-D-Man-(1->6)]-beta-D-Man-(1->4)-beta-D-GlcNAc-(1->4)-alpha-D-GlcNAc-diphospho-di-trans,poly-cis-dolichol + a di-trans,poly-cis-dolichyl beta-D-glucosyl phosphate = a alpha-D-Glc-(1->2)-alpha-D-Glc-(1->3)-alpha-D-Glc-(1->3)-alpha-D-Man-(1->2)-alpha-D-Man-(1->2)-alpha-D-Man-(1->3)-[alpha-D-Man-(1->2)-alpha-D-Man-(1->3)-[alpha-D-Man-(1->2)-alpha-D-Man-(1->6)]-alpha-D-Man-(1->6)]-beta-D-Man-(1->4)-beta-D-GlcNAc-(1->4)-alpha-D-GlcNAc-diphospho-di-trans,poly-cis-dolichol + a di-trans,poly-cis-dolichyl phosphate + H(+) [RHEA:29543]
Member: dolichyl-P-Glc:Glc1Man9GlcNAc2-PP-dolichol alpha-1,3-glucosyltransferase (EC 2.4.1.265). Genes: Pc21g19180 (B6HJ30)
  an alpha-D-Glc-(1->3)-alpha-D-Man-(1->2)-alpha-D-Man-(1->2)-alpha-D-Man-(1->3)-[alpha-D-Man-(1->2)-alpha-D-Man-(1->3)-[alpha-D-Man-(1->2)-alpha-D-Man-(1->6)]-alpha-D-Man-(1->6)]-beta-D-Man-(1->4)-beta-D-GlcNAc-(1->4)-alpha-D-GlcNAc-diphospho-di-trans,poly-cis-dolichol + a di-trans,poly-cis-dolichyl beta-D-glucosyl phosphate = an alpha-D-Glc-(1->3)-alpha-D-Glc-(1->3)-alpha-D-Man-(1->2)-alpha-D-Man-(1->2)-alpha-D-Man-(1->3)-[alpha-D-Man-(1->2)-alpha-D-Man-(1->3)-[alpha-D-Man-(1->2)-alpha-D-Man-(1->6)]-alpha-D-Man-(1->6)]-beta-D-Man-(1->4)-beta-D-GlcNAc-(1->4)-alpha-D-GlcNAc-diphospho-di-trans,poly-cis-dolichol + a di-trans,poly-cis-dolichyl phosphate + H(+) [RHEA:31307]
Member: ditrans,polycis-polyprenyl diphosphate synthase [(2E,6E)-farnesyl diphosphate specific] (EC 2.5.1.87). Genes: Pc16g00980 (B6H6Z1)
  n isopentenyl diphosphate + (2E,6E)-farnesyl diphosphate = a di-trans,poly-cis-polyprenyl diphosphate + n diphosphate [RHEA:53008]
Member: dolichyl-phosphate-mannose--protein mannosyltransferase (EC 2.4.1.109). Genes: Pc20g07670 (B6HEJ9), Pc21g05160 (B6HNL1)
  a di-trans,poly-cis-dolichyl beta-D-mannosyl phosphate + L-threonyl-[protein] = 3-O-(alpha-D-mannosyl)-L-threonyl-[protein] + a di-trans,poly-cis-dolichyl phosphate + H(+) [RHEA:53396]
  a di-trans,poly-cis-dolichyl beta-D-mannosyl phosphate + L-seryl-[protein] = 3-O-(alpha-D-mannosyl)-L-seryl-[protein] + a di-trans,poly-cis-dolichyl phosphate + H(+) [RHEA:17377]
Member: mannosyl-oligosaccharide 1,2-alpha-mannosidase (EC 3.2.1.113). Genes: Pc14g01760 (B6H604)
  N(4)-(alpha-D-Man-(1->2)-alpha-D-Man-(1->2)-alpha-D-Man-(1->3)-[alpha-D-Man-(1->2)-alpha-D-Man-(1->3)-[alpha-D-Man-(1->2)-alpha-D-Man-(1->6)]-alpha-D-Man-(1->6)]-beta-D-Man-(1->4)-beta-D-GlcNAc-(1->4)-beta-D-GlcNAc)-L-asparaginyl-[protein] (N-glucan mannose isomer 9A1,2,3B1,2,3) + 4 H2O = N(4)-(alpha-D-Man-(1->3)-[alpha-D-Man-(1->3)-[alpha-D-Man-(1->6)]-alpha-D-Man-(1->6)]-beta-D-Man-(1->4)-beta-D-GlcNAc-(1->4)-beta-D-GlcNAc)-L-asparaginyl-[protein] (N-glucan mannose isomer 5A1,2) + 4 beta-D-mannose [RHEA:56008]
  N(4)-(alpha-D-Man-(1->2)-alpha-D-Man-(1->2)-alpha-D-Man-(1->3)-[alpha-D-Man-(1->3)-[alpha-D-Man-(1->2)-alpha-D-Man-(1->6)]-alpha-D-Man-(1->6)]-beta-D-Man-(1->4)-beta-D-GlcNAc-(1->4)-beta-D-GlcNAc)-L-asparaginyl-[protein] (N-glucan mannose isomer 8A1,2,3B1,3) + 3 H2O = N(4)-(alpha-D-Man-(1->3)-[alpha-D-Man-(1->3)-[alpha-D-Man-(1->6)]-alpha-D-Man-(1->6)]-beta-D-Man-(1->4)-beta-D-GlcNAc-(1->4)-beta-D-GlcNAc)-L-asparaginyl-[protein] (N-glucan mannose isomer 5A1,2) + 3 beta-D-mannose [RHEA:56028]
Member: mannosyl-oligosaccharide 1,2-alpha-mannosidase (EC 3.2.1.113). Genes: Pc16g14170 (B6H9W4)
  N(4)-(alpha-D-Man-(1->2)-alpha-D-Man-(1->2)-alpha-D-Man-(1->3)-[alpha-D-Man-(1->3)-[alpha-D-Man-(1->2)-alpha-D-Man-(1->6)]-alpha-D-Man-(1->6)]-beta-D-Man-(1->4)-beta-D-GlcNAc-(1->4)-beta-D-GlcNAc)-L-asparaginyl-[protein] (N-glucan mannose isomer 8A1,2,3B1,3) + 3 H2O = N(4)-(alpha-D-Man-(1->3)-[alpha-D-Man-(1->3)-[alpha-D-Man-(1->6)]-alpha-D-Man-(1->6)]-beta-D-Man-(1->4)-beta-D-GlcNAc-(1->4)-beta-D-GlcNAc)-L-asparaginyl-[protein] (N-glucan mannose isomer 5A1,2) + 3 beta-D-mannose [RHEA:56028]
  N(4)-(alpha-D-Man-(1->2)-alpha-D-Man-(1->2)-alpha-D-Man-(1->3)-[alpha-D-Man-(1->2)-alpha-D-Man-(1->3)-[alpha-D-Man-(1->2)-alpha-D-Man-(1->6)]-alpha-D-Man-(1->6)]-beta-D-Man-(1->4)-beta-D-GlcNAc-(1->4)-beta-D-GlcNAc)-L-asparaginyl-[protein] (N-glucan mannose isomer 9A1,2,3B1,2,3) + 4 H2O = N(4)-(alpha-D-Man-(1->3)-[alpha-D-Man-(1->3)-[alpha-D-Man-(1->6)]-alpha-D-Man-(1->6)]-beta-D-Man-(1->4)-beta-D-GlcNAc-(1->4)-beta-D-GlcNAc)-L-asparaginyl-[protein] (N-glucan mannose isomer 5A1,2) + 4 beta-D-mannose [RHEA:56008]
Member: polyprenal reductase (EC 1.3.1.94). Genes: Pc18g02350 (B6HCV9)
  a di-trans,poly-cis-dolichal + NADP(+) = a di-trans,poly-cis-polyprenal + NADPH + H(+) [RHEA:80727]
Other members. Genes: Pc12g16320 (B6GYR2), Pc15g01240 (B6H669), Pc16g08190 (B6H7S1), Pc16g14150 (B6H9W2), Pc16g12320 (B6HAC3), Pc18g02820 (B6HB51), Pc21g11790 (B6HKV0), Pc21g11800 (B6HKV1), Pc21g17310 (B6HMH4), Pc22g12200 (B6HRG3), Pc22g25390 (B6HS59), Pc22g04020 (B6HSL6), Pc22g08650 (B6HSR0)

Pathway: protein glycosylation (protein modification) in Penicillium rubens Wisconsin 54-1255.
